# Phytohormone action > brassinosteroid > perception and signal transduction

Organism: Miscanthus sinensis
Source: MapMan bin assignment (PLAZA 5.0)

Phytohormone action > brassinosteroid > perception and signal transduction > receptor complex (25):
Misin01G023100, Misin01G257400, Misin01G273300, Misin01G293800, Misin01G494500, Misin02G017300, Misin02G265300, Misin02G282700, Misin02G505100, Misin03G131500, Misin03G201300, Misin04G146200, Misin04G208700, Misin05G255400, Misin07G127600, Misin07G284300, Misin07G377800, Misin08G176300, Misin11G095800, Misin11G275200, Misin12G104000, Misin13G040900, Misin13G078900, Misin15G067000, MisinT396900

Phytohormone action > brassinosteroid > perception and signal transduction > protein phosphatase (BSU/BSL) (5):
Misin01G133400, Misin15G182900, Misin16G055800, Misin17G051700, Misin01G133700

Phytohormone action > brassinosteroid > perception and signal transduction > protein kinase (BIN2) (6):
- Misin05G027600
- Misin06G014400
- Misin07G103200
- Misin08G103100
- Misin18G161100
- Misin19G155700

Phytohormone action > brassinosteroid > perception and signal transduction > transcription factor (BES/BZR) (11):
Misin01G489300, Misin02G480000, Misin03G312900, Misin04G333500, Misin05G059800, Misin06G013300, Misin07G105000, Misin08G104600, Misin18G162300, Misin19G156600, MisinT166400

Phytohormone action > brassinosteroid > perception and signal transduction > scaffold protein (TTL) (6):
Misin16G257500, Misin05G021500, Misin05G191700, Misin17G260200, Misin06G193400, Misin06G022900

Identifier: 11.3.2
Parent bin: Phytohormone action > brassinosteroid
Child terms with annotated genes: Phytohormone action > brassinosteroid > perception and signal transduction > receptor complex (25); Phytohormone action > brassinosteroid > perception and signal transduction > protein phosphatase (BSU/BSL) (5); Phytohormone action > brassinosteroid > perception and signal transduction > protein kinase (BIN2) (6); Phytohormone action > brassinosteroid > perception and signal transduction > transcription factor (BES/BZR) (11); Phytohormone action > brassinosteroid > perception and signal transduction > scaffold protein (TTL) (6)
